NAD salvage pathway V (PNC V cycle)

Organism: Zea mays NC350
Source: MaizeGDB_E2P2_NC350 E2P2 pathway table (computationally predicted pathway/genome database)

Identifier: PWY3O-4107
Synonyms: Preiss-Handler pathway
Pathway class: NAD Biosynthesis
Linked pathways: β-nicotinate D-ribonucleotide -> NAD de novo biosynthesis II (from tryptophan) -> nicotinate riboside salvage pathway I; nicotinamide -> nicotinamide riboside salvage pathway II; NAD+ -> NAD salvage pathway IV (from nicotinamide riboside)
Evidence in the reference record: computational
References: PMID 11884393

Summary (from the reference record of this pathway):
Nicotinamide adenine dinucleotide (NAD) is an essential cofactor for cellular redox reactions and energy metabolism. NAD also has been shown to be an important substrate in a variety of biological processes, including transcriptional regulation, DNA repair, calcium-dependent signaling pathways, calorie-restriction-mediated life-span extension and age-associated diseases [PMID 12736687, 12648681]. NAD appears to affect these processes by regulating the Sir2p family of NAD-dependent deacetylases (Sirtuins) [PMID 12648681]. 

There are a number of pathways for NAD biosynthesis. In yeast and most other organisms, the two major pathways are de novo synthesis of NAD (the de novo pathway) and regeneration of NAD from its nicotinamide degradation products (the NAD salvage pathway) [PMID 12972620, 12648681]. NAD is synthesized de novo from tryptophan via kynurenine [PMID 12972620]. In this pathway tryptophan is converted to nicotinic acid mononucleotide (NAMN) in 6 enzymatic steps (catalyzed by Bna1-2p, and Bna4-7p) and one non-enzymatic step [PMID 12972620]. At NAMN the de novo pathway converges with the NAD salvage pathway and the last two steps to NAD are shared [PMID 12972620, 12648681]. In the yeast NAD salvage pathway, the vitamin precursors nicotinamide and nicotinic acid are converted to NAMN, the point of convergence with the de novo pathway [PMID 12648681]. The steps from nicotinic acid to NAD were elucidated by Preiss and Handler and are sometimes referred to as the Preiss-Handler pathway [PMID 13416279, 13563526]. Yeast can also import extracellular nicotinic acid into the cell by the permease Tna1p and then convert it into NAD via the Preiss-Handler pathway [PMID 12648681].

There are four additional pathways for synthesizing NAD in yeast: two salvage pathways from the vitamin precursor nicotinamide riboside (NR) and two salvage pathways from nicotinic acid riboside (NaR) [PMID 15137942, 17482543, 17914902]. Three of these salvage pathways converge first with the NAD salvage pathway and then with the de novo pathway, while the fourth, the NR salvage pathway I, is independent of both of these pathways. In the NR salvage pathway I, NR is phosphorylated to nicotinamide mononucleotide by the kinase Nrk1p, and then adenylated to NAD by Nma1p or Nma2p [PMID 15137942]. Bacteria such as Haemophilus influenza that lack the enzymes of the de novo and Preiss-Handler pathway can synthesize NAD from NR and nicotinamide mononucleotide as well [PMID 15137942]. Humans also appear to have this NR salvage pathway [PMID 15137942]. Yeast have a second NR salvage pathway (NR salvage pathway II) that is independent of Nrk1p; in NR salvage pathway II NR is split into a ribosyl product and nicotinamide, which is subsequently converted to NAD via enzymes of the NAD salvage pathway and de novo pathway [PMID 17482543]. The initial steps in the two NaR salvage pathways are similar to those of the NR salvage pathways and are catalyzed by the same enzymes; Nrk1p catalyzes the first step in the NR and NaR salvage pathways I and Urh1p and Pnp1p catalyze the first steps of the NR and NaR salvage pathways II [PMID 17914902].

Steps:
1. nicotinamide + H2O => ammonium + nicotinate (EC 3.5.1.19; NICOTINAMID-RXN)
   enzyme: nicotinamidase, encoded by Zm00036ab003320, Zm00036ab056310, Zm00036ab079120, Zm00036ab115710, Zm00036ab147300, Zm00036ab189500, Zm00036ab222090, Zm00036ab243120, Zm00036ab246010, Zm00036ab252470, Zm00036ab261490, Zm00036ab299490
   follows step 5
2. nicotinate + 5-phospho-α-D-ribose 1-diphosphate + ATP + H2O => β-nicotinate D-ribonucleotide + diphosphate + ADP + phosphate (EC 6.3.4.21; NICOTINATEPRIBOSYLTRANS-RXN)
   enzyme: nicotinate phosphoribosyltransferase, encoded by Zm00036ab065870, Zm00036ab085340, Zm00036ab435210
3. β-nicotinate D-ribonucleotide + ATP + H+ => nicotinate adenine dinucleotide + diphosphate (EC 2.7.7.18; NICONUCADENYLYLTRAN-RXN)
   enzyme: nicotinate-nucleotide adenylyltransferase, encoded by Zm00036ab197080
4. ATP + nicotinate adenine dinucleotide + L-glutamine + H2O => H+ + L-glutamate + AMP + diphosphate + NAD+ (EC 6.3.5.1; NAD-SYNTH-GLN-RXN)
   enzyme: NAD(+) synthase (glutamine-hydrolyzing), encoded by Zm00036ab097810
5. a [histone]-N6-acetyl-L-lysine + NAD+ + H2O => a [histone]-L-lysine + 2''-O-acetyl-ADP-ribose + nicotinamide (EC 2.3.1.286; RXN-15025)
   no enzyme is linked to this step in the database

Genes (17): Zm00036ab003320, Zm00036ab056310, Zm00036ab079120, Zm00036ab115710, Zm00036ab147300, Zm00036ab189500, Zm00036ab222090, Zm00036ab243120, Zm00036ab246010, Zm00036ab252470, Zm00036ab261490, Zm00036ab299490, Zm00036ab065870, Zm00036ab085340, Zm00036ab435210, Zm00036ab197080, Zm00036ab097810
